NAD(+) biosynthesis in Acidipila rosea

Class: Cofactor biosynthesis. Proteins placed by automatic annotation (unreviewed entries).

Sub-pathway: iminoaspartate from L-aspartate (oxidase route)
Step 1 of 1: L-aspartate oxidase (EC 1.4.3.16). Genes: C7378_0171 (A0A4V6NEV4)
  L-aspartate + O2 = iminosuccinate + H2O2 [RHEA:25876]

Sub-pathway: nicotinate D-ribonucleotide from nicotinate
Step 1 of 1: nicotinate phosphoribosyltransferase (EC 6.3.4.21). Genes: pncB (C7378_0240, A0A4R1LCS3)
  5-phospho-alpha-D-ribose 1-diphosphate + nicotinate + ATP + H2O = nicotinate beta-D-ribonucleotide + ADP + phosphate + diphosphate [RHEA:36163]

Sub-pathway: quinolinate from iminoaspartate
Step 1 of 1: quinolinate synthase (EC 2.5.1.72). Genes: nadA (C7378_2697, A0A4R1L263)
  iminosuccinate + dihydroxyacetone phosphate = quinolinate + phosphate + 2 H2O + H(+) [RHEA:25888]

Sub-pathway: nicotinate D-ribonucleotide from quinolinate
Step 1 of 1: nicotinate-nucleotide diphosphorylase (carboxylating) (EC 2.4.2.19). Genes: C7378_0162 (A0A4R1LA76)
  nicotinate beta-D-ribonucleotide + CO2 + diphosphate = quinolinate + 5-phospho-alpha-D-ribose 1-diphosphate + 2 H(+) [RHEA:12733]

Sub-pathway: deamido-NAD(+) from nicotinate D-ribonucleotide
Step 1 of 1: nicotinate-nucleotide adenylyltransferase (EC 2.7.7.18). Genes: nadD (C7378_2221, A0A4R1L3L8)
  nicotinate beta-D-ribonucleotide + ATP + H(+) = deamido-NAD(+) + diphosphate [RHEA:22860]

Sub-pathway: NAD(+) from deamido-NAD(+) (L-Gln route)
Step 1 of 1: NAD(+) synthase (glutamine-hydrolyzing) (EC 6.3.5.1). Genes: nadE (C7378_1426, A0A4R1L6L1)
  deamido-NAD(+) + L-glutamine + ATP + H2O = L-glutamate + AMP + diphosphate + NAD(+) + H(+) [RHEA:24384]
